RNA processing > organelle machinery > RNA modification > C-to-U RNA editing > PPR-type RNA editing factor activities > RNA editing factor (MEF20)
Quercus lobata, MapMan bin assignment (PLAZA 5.0)

Identifier: 16.11.3.3.4.15
Parent bin: RNA processing > organelle machinery > RNA modification > C-to-U RNA editing > PPR-type RNA editing factor activities

Genes assigned to this bin (2):
- LOC115980067 (pentatricopeptide repeat-containing protein At3g18970-like)
- LOC115980083 (pentatricopeptide repeat-containing protein At3g18970-like)
